Fatty Acid Degradation in Vibrio superstes
Subsystem of 198815.4 (emmamglass/ProbioticsAndWomensHealth), a genome-scale metabolic model of Vibrio superstes. It holds 10 reactions and 23 genes.
The model file names no subsystems; reactions are grouped by the subsystem or pathway that their identifiers have in BiGG, VMH, KEGG or MetaCyc, so a group may be only a fragment of its pathway.
Gene identifiers with a prefix, such as bcb:BCB4264_A3507, appear to be sequence matches in KEGG and can belong to other species.

1. primary_alcohol:NAD+ oxidoreductase, EC 1.1.1.1, 1.1.1.71
   1-Alcohol + NAD <=> RCHO + NADH + H+  (cytosol)
   Genes: bcb:BCB4264_A3507 or asol:BEN76_00420 or vbr:A6E01_13395 or vbr:A6E01_04065 or vbr:A6E01_09965 or aswu:HUW51_13725 or paa:Paes_1246 or ret:RHE_CH00460 or ipo:Ilyop_0062 or bpe:BP0777 or bxe:Bxe_C1266 or reh:H16_B1699 or ret:RHE_PF00203

2. Aldehyde:NAD+ oxidoreductase, EC 1.2.1.3, 1.2.1.5
   H2O + NAD + RCHO <=> Fatty acid + NADH + 2 H+  (cytosol)
   Genes: cad:Curi_c27520 or bxe:Bxe_A0172 or sld:T261_0279

3. Butanoyl-CoA:oxygen 2-oxidoreductase, EC 1.3.3.6, 1.3.8.1, 1.3.99.-
   FAD + Butyryl-CoA <=> Crotonyl-CoA + FADH2  (cytosol)
   Genes: vbr:A6E01_09595 or vbr:A6E01_07125

4. Probable Enoyl-Coa Hydratase/Isomerase, EC 4.2.1.-, 4.2.1.17, 4.2.1.55
   H2O + Crotonyl-CoA <=> (S)-3-Hydroxybutyryl-CoA  (cytosol)
   Genes: barb:AOA66_0909 or vbr:A6E01_08575 or dex:HWD60_13890 or vbr:A6E01_12975 or vim:GWK91_06965

5. (S)-3-Hydroxybutanoyl-CoA 3-epimerase, EC 5.1.2.3
   (S)-3-Hydroxybutyryl-CoA <=> (R)-3-Hydroxybutanoyl-CoA  (cytosol)
   Genes: vbr:A6E01_08575 or vbr:A6E01_12975

6. Long-Chain-3-Hydroxyacyl-Coa Dehydrogenase, EC 1.1.1.211, 1.1.1.35
   NAD + (S)-3-Hydroxybutyryl-CoA <=> Acetoacetyl-CoA + NADH + H+  (cytosol)
   Genes: vbr:A6E01_08575 or vbr:A6E01_12975

7. Lauroyl-CoA:(acceptor) 2,3-oxidoreductase, EC 1.3.3.6, 1.3.99.-, 1.3.99.13
   FADH2 + (2E)-Dodecenoyl-CoA => FAD + Lauroyl-CoA  (cytosol)
   Genes: vbr:A6E01_09595 or vbr:A6E01_07125

8. Octanoyl-CoA:oxygen 2-oxidoreductase, EC 1.3.3.6, 1.3.99.-, 1.3.99.13
   FADH2 + (2E)-Octenoyl-CoA => FAD + Octanoyl-CoA  (cytosol)
   Genes: vbr:A6E01_09595 or vbr:A6E01_07125

9. Decanoyl-CoA:(acceptor) 2,3-oxidoreductase, EC 1.3.3.6, 1.3.99.-, 1.3.99.13
   FADH2 + (2E)-Decenoyl-CoA => FAD + Decanoyl-CoA  (cytosol)
   Genes: vbr:A6E01_09595 or vbr:A6E01_07125

10. cis,cis-3,6-Dodecadienoyl-CoA delta3-cis-delta2-trans-isomerase, EC 5.3.3.8
   cis,cis-3,6-Dodecadienoyl-CoA <=> trans,cis-Lauro-2,6-dienoyl-CoA  (cytosol)
   Genes: vbr:A6E01_12975